# Biosynthesis of various siderophores - Marinobacter nanhaiticus
KEGG pathway mnk00975
Organism: Marinobacter nanhaiticus (Prokaryotes > Bacteria > other Gammaproteobacteria > Marinobacter)
Derived from the reference map by orthology, which does not show that the pathway is active here.
Only part of this genome's gene assignments is listed here.
Class: Metabolism > Biosynthesis of other secondary metabolites

Reactions:
* Links L-Aspartate 4-semialdehyde and L-2,4-Diaminobutanoate. L-Glutamate + L-Aspartate 4-semialdehyde <=> 2-Oxoglutarate + L-2,4-Diaminobutanoate (R06977, EC 2.6.1.76). Catalysed by diaminobutyrate-2-oxoglutarate transaminase: ectB (RE428_02200).
